Glycine biosynthesis in Methanoregula formicica SMSP

Class: Amino-acid biosynthesis. Proteins placed by automatic annotation (unreviewed entries).

Sub-pathway: glycine from L-serine
Step 1 of 1: glycine hydroxymethyltransferase (EC 2.1.2.1). Genes: glyA (Metfor_0530, L0HC46)
  (6R)-5,10-methylene-5,6,7,8-tetrahydrofolate + glycine + H2O = (6S)-5,6,7,8-tetrahydrofolate + L-serine [RHEA:15481]
